# Protein homeostasis > proteolysis > metallopeptidase activities > FtsH endopeptidase activities > FtsH mitochondrial protease complexes > FtsH3/10 matrix-AAA protease heterodimers > component Fts3/10

Organism: Triticum turgidum
Source: MapMan bin assignment (PLAZA 5.0)

Genes assigned to this bin (4):
TRITD3Av1G224680, TRITD1Bv1G162090, TRITD1Av1G176020, TRITD3Bv1G203620

Identifier: 19.4.5.8.1.2.1
Parent bin: Protein homeostasis > proteolysis > metallopeptidase activities > FtsH endopeptidase activities > FtsH mitochondrial protease complexes > FtsH3/10 matrix-AAA protease heterodimers
